Glycolysis in Mycobacterium longobardum

Class: Carbohydrate degradation. Proteins placed by automatic annotation (unreviewed entries).

Sub-pathway: D-glyceraldehyde 3-phosphate and glycerone phosphate from D-glucose
Step 2 of 4: glucose-6-phosphate isomerase (EC 5.3.1.9). Genes: pgi (AWC16_04680, A0A1X1YQY6)
  alpha-D-glucose 6-phosphate = beta-D-fructose 6-phosphate [RHEA:11816]
Step 3 of 4: 6-phosphofructokinase (EC 2.7.1.11). Genes: pfkA (AWC16_18240, A0A1X1YCG7)
  beta-D-fructose 6-phosphate + ATP = beta-D-fructose 1,6-bisphosphate + ADP + H(+) [RHEA:16109]
Step 3 of 4: 6-phosphofructokinase (EC 2.7.1.11); tagatose-6-phosphate kinase (EC 2.7.1.144). Genes: pfkA (AWC16_10875, A0A1X1YKB9)
  beta-D-fructose 6-phosphate + ATP = beta-D-fructose 1,6-bisphosphate + ADP + H(+) [RHEA:16109]
  D-tagatofuranose 6-phosphate + ATP = D-tagatofuranose 1,6-bisphosphate + ADP + H(+) [RHEA:12420]
Step 4 of 4: fructose-bisphosphate aldolase (EC 4.1.2.13). Genes: AWC16_12195 (A0A1X1YII6)
  beta-D-fructose 1,6-bisphosphate = D-glyceraldehyde 3-phosphate + dihydroxyacetone phosphate [RHEA:14729]

Sub-pathway: D-glyceraldehyde 3-phosphate from glycerone phosphate
Step 1 of 1: triose-phosphate isomerase (EC 5.3.1.1). Genes: tpiA (AWC16_07265, A0A1X1YPI9)
  D-glyceraldehyde 3-phosphate = dihydroxyacetone phosphate [RHEA:18585]

Sub-pathway: pyruvate from D-glyceraldehyde 3-phosphate
Step 2 of 5: phosphoglycerate kinase (EC 2.7.2.3). Genes: pgk (AWC16_07260, A0A1X1YP84)
  (2R)-3-phosphoglycerate + ATP = (2R)-3-phospho-glyceroyl phosphate + ADP [RHEA:14801]
Step 3 of 5: phosphoglycerate mutase (2,3-diphosphoglycerate-dependent) (EC 5.4.2.11); phosphoglycerate mutase (2,3-diphosphoglycerate-independent) (EC 5.4.2.12). Genes: gpmA (AWC16_12830, A0A1X1YIN4)
  (2R)-2-phosphoglycerate = (2R)-3-phosphoglycerate [RHEA:15901]
Step 4 of 5: phosphopyruvate hydratase (EC 4.2.1.11). Genes: eno (AWC16_02185, A0A1X1YSQ5)
  (2R)-2-phosphoglycerate = phosphoenolpyruvate + H2O [RHEA:10164]
Step 5 of 5: pyruvate kinase (EC 2.7.1.40). Genes: AWC16_09135 (A0A1X1YLU0)
  pyruvate + ATP = phosphoenolpyruvate + ADP + H(+) [RHEA:18157]
